ajugose biosynthesis II (galactinol-independent)

Organism: Carica papaya
Source: PapayaCyc enzyme list, placed on PMN pathways by enzyme name (computationally predicted pathway/genome database)

Identifier: PWY-5343
Synonyms: verbascose biosynthesis II (galactinol-independent); ajugose biosynthesis II (via galactan:galactan galactosyltransferase)
Pathway class: Oligosaccharide Biosynthesis
Evidence in the reference record: computational

Summary (from the reference record of this pathway):
General Information: verbascose and ajugose are two members of the so-called 'raffinose series' of sucrosyl oligosaccharides (also known as raffinose family oligosaccharides, RFOs). Sucrosyl oligosaccharides represent a large portion of primary oligosaccharides in plants (defined as oligosaccharides synthesized by the action of a glycosyl transferase that mediates the transfer of a glycopyranosyl residue to either the glucopyranosyl or fructofuranosyl moiety of sucrose. They are differentiated from secondary oligosaccharides which are generated by the hydrolysis of higher oligosaccharides, polysaccharides or heterosides. For review, see ). Members of the raffinose series occur at least in traces in each plant family; it is one of the most widespread sucrosyl oligosaccharide series in flowering plants and might even be ubiquitous (see for review). This series comprises raffinose, stachyose, verbascose,ajugose (see also ajugose biosynthesis I (galactinol-dependent)) as well as several other compounds with a higher degree of polymerization (DP; the highest is a nonasaccharide; none of these higher-DP oligosaccharides in the series have not yet been named). The sugars of this series consist of α1,6-linked chains of D-galactose attached to the 6-glucosyl position of sucrose. They are synthesized in leaves, roots and tubers. Raffinose and stachyose are the two most commonly found oligosaccharides of this series (see stachyose biosynthesis). However, higher RFOs with DP are also found in certain species such as the frost-hardy Ajuga reptans, in which both short-chain and long-chain RFOs are present and have been speculated to act as antifreeze or antisalt agents [PMID 12232288, 12228647, 12223871, 10758476]. The biosynthesis of higher-DP RFOs appears to occurs via two routes: one is dependent on galactinol, and requires enzymes similar to that of the stachyose biosynthesis pathway, the other does not appear to require galactinol (this pathway). This latter route has been discovered recently [PMID 12232288, 12060258]. Enzymes of the pathway: A single enzyme has been described that can catalyze all the polymerization steps of this pathway. This enzyme, galactan:galactan galactosyltransferase, catalyzes the chain elongation of RFOs by transferring a terminal α-galactosyl residue from one RFO molecule to another instead of using galactinol as galactosyl donor [PMID 12060258, 15034167].

Reaction steps:
1. 2 raffinose => stachyose + sucrose (EC 2.4.1; RXN-8287)
   enzyme: alpha-galactosidase, encoded by EVM.TU.SUPERCONTIG_27.80, EVM.TU.SUPERCONTIG_33.46, EVM.TU.SUPERCONTIG_774.1, EVM.TU.SUPERCONTIG_19.75, EVM.TU.SUPERCONTIG_19.76
2. 2 stachyose => verbascose + raffinose (EC 2.4.1; RXN-8286)
   enzyme: alpha-galactosidase, encoded by EVM.TU.SUPERCONTIG_27.80, EVM.TU.SUPERCONTIG_33.46, EVM.TU.SUPERCONTIG_774.1, EVM.TU.SUPERCONTIG_19.75, EVM.TU.SUPERCONTIG_19.76
3. 2 verbascose => ajugose + stachyose (EC 2.4.1; RXN-8285)
   enzyme: alpha-galactosidase, encoded by EVM.TU.SUPERCONTIG_27.80, EVM.TU.SUPERCONTIG_33.46, EVM.TU.SUPERCONTIG_774.1, EVM.TU.SUPERCONTIG_19.75, EVM.TU.SUPERCONTIG_19.76

Genes (5): EVM.TU.SUPERCONTIG_27.80, EVM.TU.SUPERCONTIG_33.46, EVM.TU.SUPERCONTIG_774.1, EVM.TU.SUPERCONTIG_19.75, EVM.TU.SUPERCONTIG_19.76
